A KEGG organism pathway
Organism: Pseudaeromonas aegiceratis (Prokaryotes > Bacteria > other Gammaproteobacteria > Pseudaeromonas)
Genes are placed on KEGG's reference pathway by orthology. The organism may not use every step.

Reaction sequence 1
1) L-Arginine => N2-Succinyl-L-arginine. Succinyl-CoA + L-Arginine <=> CoA + N2-Succinyl-L-arginine (R00832, EC 2.3.1.109). Catalysed by arginine N-succinyltransferase: ABHF91_14800, astA (ABHF91_14805).
2) N2-Succinyl-L-arginine => N2-Succinyl-L-ornithine. N2-Succinyl-L-arginine + 2 H2O <=> N2-Succinyl-L-ornithine + CO2 + 2 Ammonia (R04189, EC 3.5.3.23). Catalysed by succinylarginine dihydrolase: astB (ABHF91_14815).
3) N2-Succinyl-L-ornithine => N-Succinyl-L-glutamate 5-semialdehyde. N2-Succinyl-L-ornithine + 2-Oxoglutarate <=> N-Succinyl-L-glutamate 5-semialdehyde + L-Glutamate (R04217, EC 2.6.1.81). Catalysed by succinylornithine aminotransferase: ABHF91_14795.
4) N-Succinyl-L-glutamate 5-semialdehyde => N-Succinyl-L-glutamate. N-Succinyl-L-glutamate 5-semialdehyde + NAD+ + H2O <=> N-Succinyl-L-glutamate + NADH + H+ (R05049, EC 1.2.1.71). Catalysed by succinylglutamic semialdehyde dehydrogenase: astD (ABHF91_14810).
5) N-Succinyl-L-glutamate => L-Glutamate. N-Succinyl-L-glutamate + H2O <=> L-Glutamate + Succinate (R00411, EC 3.5.1.96). Catalysed by succinylglutamate desuccinylase: astE (ABHF91_14820).

Reaction sequence 2
1) L-Glutamate => L-Glutamyl 5-phosphate. ATP + L-Glutamate <=> ADP + L-Glutamyl 5-phosphate (R00239, EC 2.7.2.11). Catalysed by glutamate 5-kinase: proB (ABHF91_13240).
2) L-Glutamyl 5-phosphate => L-Glutamate 5-semialdehyde. L-Glutamate 5-semialdehyde + Orthophosphate + NADP+ <=> L-Glutamyl 5-phosphate + NADPH + H+ (R03313, EC 1.2.1.41). Catalysed by glutamate-5-semialdehyde dehydrogenase: ABHF91_13235.
3) L-Glutamate 5-semialdehyde <=> (S)-1-Pyrroline-5-carboxylate. L-Glutamate 5-semialdehyde <=> (S)-1-Pyrroline-5-carboxylate + H2O (R03314). Non-enzymatic.
4) (S)-1-Pyrroline-5-carboxylate <=> L-Proline. L-Proline + NADP+ <=> (S)-1-Pyrroline-5-carboxylate + NADPH + H+ (R01251, EC 1.5.1.2). Catalysed by pyrroline-5-carboxylate reductase: proC (ABHF91_14230).

Reaction sequence 3 (genes listed for only part of it)
1) L-Arginine => Agmatine. L-Arginine <=> Agmatine + CO2 (R00566, EC 4.1.1.19). Catalysed by arginine decarboxylase: speA (ABHF91_10275).
2) Agmatine => Putrescine. Agmatine + H2O <=> Putrescine + Urea (R01157, EC 3.5.3.11). Catalysed by agmatinase: speB (ABHF91_02500).
3) New starting compound: S-Adenosyl-L-methionine => S-Adenosylmethioninamine. Reaction R00178. No gene is listed for this step.
4) S-Adenosylmethioninamine + Putrescine => Spermidine. S-Adenosylmethioninamine + Putrescine <=> 5'-Methylthioadenosine + Spermidine (R01920, EC 2.5.1.16). Catalysed by spermidine synthase: speE (ABHF91_02705).

Further reactions
(S)-1-Pyrroline-5-carboxylate <=> L-Proline. L-Proline + NAD+ <=> (S)-1-Pyrroline-5-carboxylate + NADH + H+ (R01248, EC 1.5.1.2). Catalysed by pyrroline-5-carboxylate reductase: proC.
L-Ornithine => Putrescine. L-Ornithine <=> Putrescine + CO2 (R00670, EC 4.1.1.17). Catalysed by ornithine decarboxylase: ABHF91_03380.
4-Guanidinobutanamide => 4-Guanidinobutanoate. 4-Guanidinobutanamide + H2O <=> 4-Guanidinobutanoate + Ammonia (R03180, EC 3.5.1.4). Catalysed by amidase: ABHF91_01725, ABHF91_15595.
Agmatine => N-Carbamoylputrescine. Agmatine + H2O <=> N-Carbamoylputrescine + Ammonia (R01416, EC 3.5.3.12). Catalysed by agmatine deiminase: aguA (ABHF91_15590).
4-Aminobutyraldehyde => 4-Aminobutanoate. 4-Aminobutyraldehyde + NAD+ + H2O <=> 4-Aminobutanoate + NADH + H+ (R02549, EC 1.2.1.19). Catalysed by aminobutyraldehyde dehydrogenase: ABHF91_00335.
Putrescine => 4-Aminobutyraldehyde. Putrescine + 2-Oxoglutarate <=> 4-Aminobutyraldehyde + L-Glutamate (R01155, EC 2.6.1.82). Catalysed by putrescine aminotransferase: ABHF91_09550.
Putrescine => 4-Aminobutyraldehyde. Putrescine + Pyruvate <=> 4-Aminobutyraldehyde + L-Alanine (R08714, EC 2.6.1.113). Catalysed by putrescine---pyruvate transaminase: ABHF91_08540.
Creatine => Urea + Sarcosine. Creatine + H2O <=> Sarcosine + Urea (R01566, EC 3.5.3.3). Catalysed by creatinase: ABHF91_02515.
Creatinine => N-Methylhydantoin. Creatinine + H2O <=> N-Methylhydantoin + Ammonia (R02922, EC 3.5.4.21). Catalysed by cytosine/creatinine deaminase: codA (ABHF91_08165).
L-1-Pyrroline-3-hydroxy-5-carboxylate => Hydroxyproline. Hydroxyproline + NAD+ <=> L-1-Pyrroline-3-hydroxy-5-carboxylate + NADH + H+ (R03291, EC 1.5.1.2). Catalysed by pyrroline-5-carboxylate reductase: proC.
L-1-Pyrroline-3-hydroxy-5-carboxylate => Hydroxyproline. Hydroxyproline + NADP+ <=> L-1-Pyrroline-3-hydroxy-5-carboxylate + NADPH + H+ (R03293, EC 1.5.1.2). Catalysed by pyrroline-5-carboxylate reductase: proC.
L-erythro-4-Hydroxyglutamate => (4R)-4-Hydroxy-2-oxoglutarate. D-Aspartate + (4R)-4-Hydroxy-2-oxoglutarate <=> Oxaloacetate + L-erythro-4-Hydroxyglutamate (R05053, EC 2.6.1.21). Catalysed by D-alanine transaminase: ABHF91_12745.

This pathway is Arginine and proline metabolism - Pseudaeromonas aegiceratis.
KEGG pathway pagi00330
Class: Metabolism > Amino acid metabolism

Modules complete in this genome
Proline biosynthesis, glutamate => proline (M00015)
Arginine succinyltransferase pathway, arginine => glutamate (M00879)
